Mismatch repair - Phytohabitans suffuscus
KEGG pathway psuu03430
Organism: Phytohabitans suffuscus (Prokaryotes > Bacteria > Actinomycetota > Phytohabitans)
The steps and any description are KEGG's general ones. This genome's genes are matched to them by orthology.
Class: Genetic Information Processing > Replication and repair

DNA mismatch repair (MMR) is a highly conserved biological pathway that plays a key role in maintaining genomic stability. MMR corrects DNA mismatches generated during DNA replication, thereby preventing mutations from becoming permanent in dividing cells. MMR also suppresses homologous recombination and was recently shown to play a role in DNA damage signaling. Defects in MMR are associated with genome-wide instability, predisposition to certain types of cancer including HNPCC, resistance to certain chemotherapeutic agents, and abnormalities in meiosis and sterility in mammalian systems. The Escherichia coli MMR pathway has been extensively studied and is well characterized. In E. coli, the mismatch-activated MutS-MutL-ATP complex licenses MutH to incise the nearest unmethylated GATC sequence. UvrD and an exonuclease generate a gap. This gap is filled by pol III and DNA ligase. The GATC sites are then methylated by Dam. Several human MMR proteins have been identified based on their homology to E. coli MMR proteins. These include human homologs of MutS and MutL. Although E. coli MutS and MutL proteins are homodimers, human MutS and MutL homologs are heterodimers. The role of hemimethylated dGATC sites as a signal for strand discrimination is not conserved from E. coli to human. Human MMR is presumed to be nick-directed in vivo, and is thought to discriminate daughter and template strands using a strand-specific nick.

Genes:
* Psuf_041710: DNA helicase [K03657; EC 5.6.2.4]
* Psuf_024420: DNA helicase [K03657; EC 5.6.2.4]
* Psuf_024560: ATP-dependent DNA helicase [K03657; EC 5.6.2.4]
* xseA (Psuf_025030): exodeoxyribonuclease 7 large subunit [K03601; EC 3.1.11.6]
* Psuf_025040: hypothetical protein [K03602; EC 3.1.11.6]
* ssb (Psuf_032740): single-stranded DNA-binding protein [K03111]
* Psuf_046130: hypothetical protein [K03111]
* dnaE (Psuf_057000): DNA polymerase III subunit alpha [K02337; EC 2.7.7.7]
* dnaN (Psuf_032350): DNA polymerase III subunit beta [K02338; EC 2.7.7.7]
* Psuf_030390: hypothetical protein [K02343; EC 2.7.7.7]
* holA (Psuf_017480): hypothetical protein [K02340; EC 2.7.7.7]
* holB (Psuf_037580): DNA polymerase III subunit delta' [K02341; EC 2.7.7.7]
* Psuf_061810: hypothetical protein [K02342; EC 2.7.7.7]
* Psuf_067220: DNA polymerase III subunit epsilon [K02342; EC 2.7.7.7]
* dnaQ (Psuf_012910): DNA polymerase III subunit epsilon [K02342; EC 2.7.7.7]
* ligA (Psuf_047720): DNA ligase A [K01972; EC 6.5.1.2]
* ligA2 (Psuf_084760): DNA ligase 2 [K01972; EC 6.5.1.2]
